Organism: Punica granatum
Source: MapMan bin assignment (PLAZA 5.0)

Genes assigned to this bin (6):
PGR042G0036 PGR042G0571 PGR042G1054 PGR042G2387 PGR042G2522 PGR083G0227

MapMan bin: Amino acid metabolism > degradation > aromatic amino acid > tyrosine > tyrosine aminotransferase (TAT)
Identifier: 4.2.8.4.1
Parent bin: Amino acid metabolism > degradation > aromatic amino acid > tyrosine
